Organism: Geomonas silvestris. Proteins placed by automatic annotation (unreviewed entries).

Member: phosphatidylglycerol--prolipoprotein diacylglyceryl transferase (EC 2.5.1.145). Genes: lgt (GMST_03190, A0A6V8MDN7)
  L-cysteinyl-[prolipoprotein] + a 1,2-diacyl-sn-glycero-3-phospho-(1'-sn-glycerol) = an S-1,2-diacyl-sn-glyceryl-L-cysteinyl-[prolipoprotein] + sn-glycerol 1-phosphate + H(+) [RHEA:56712]

Pathway: lipoprotein biosynthesis (diacylglyceryl transfer) (protein modification) in Geomonas silvestris.
